# Coenzyme metabolism > FMN/FAD biosynthesis > pyrimidine phosphatase (PyrP)

Organism: Solanum lycopersicum
Source: MapMan bin assignment (PLAZA 5.0)

Genes assigned to this bin (1):
- LOC101258773 (5-amino-6-(5-phospho-D-ribitylamino)uracil phosphatase, chloroplastic)

Identifier: 7.10.6
Parent bin: Coenzyme metabolism > FMN/FAD biosynthesis
